# Amino acid metabolism > degradation > branched-chain amino acid > valine

Organism: Trochodendron aralioides
Source: MapMan bin assignment (PLAZA 5.0)

Amino acid metabolism > degradation > branched-chain amino acid > valine > 3-hydroxyisobutyrate dehydrogenase (1):
- TAR627G0015

Amino acid metabolism > degradation > branched-chain amino acid > valine > methylmalonate-semialdehyde dehydrogenase (1):
- TAR006G0002

Identifier: 4.2.7.6
Parent bin: Amino acid metabolism > degradation > branched-chain amino acid
Child terms with annotated genes: Amino acid metabolism > degradation > branched-chain amino acid > valine > 3-hydroxyisobutyrate dehydrogenase (1); Amino acid metabolism > degradation > branched-chain amino acid > valine > methylmalonate-semialdehyde dehydrogenase (1)
